Carbohydrate metabolism > nucleotide sugar biosynthesis > GDP-L-fucose biosynthesis > salvage biosynthesis
Spirodela polyrhiza, MapMan bin assignment (MapMan store resource 545)

Identifier: 3.13.2.2
Parent bin: Carbohydrate metabolism > nucleotide sugar biosynthesis > GDP-L-fucose biosynthesis
Child terms with annotated genes: Carbohydrate metabolism > nucleotide sugar biosynthesis > GDP-L-fucose biosynthesis > salvage biosynthesis > bifunctional L-fucokinase and GDP-L-fucose pyrophosphorylase (1)

Carbohydrate metabolism > nucleotide sugar biosynthesis > GDP-L-fucose biosynthesis > salvage biosynthesis > bifunctional L-fucokinase and GDP-L-fucose pyrophosphorylase (1):
spipo1g0101100
